One subsystem of EMBL GEMs Pseudomonas citronellolis SJTE 3, a genome-scale metabolic model of Pseudomonas citronellolis SJTE 3: 170 reactions and 177 genes (part 2 of 2).
The model file names no subsystems; reactions are grouped by the subsystem or pathway that their identifiers have in BiGG, VMH, KEGG or MetaCyc, so a group may be only a fragment of its pathway.

reaction | equation | compartment | EC | gene rule | PMID
Phosphatidate transport via ABC system (n-C16:0, periplasm) | ATP [cytosol] + H2O [cytosol] + 1,2-dihexadecanoyl-sn-glycerol 3-phosphate [cytosol] -> ADP [cytosol] + H+ [cytosol] + Phosphate [cytosol] + 1,2-dihexadecanoyl-sn-glycerol 3-phosphate [periplasm] | several | - | PcP3B5_RS21005 or WP_064582892.1 | -
Phosphatidate transport via ABC system (n-C16:1, periplasm) | ATP [cytosol] + H2O [cytosol] + 1,2-dihexadec-9-enoyl-sn-glycerol 3-phosphate [cytosol] -> ADP [cytosol] + H+ [cytosol] + Phosphate [cytosol] + 1,2-dihexadec-9-enoyl-sn-glycerol 3-phosphate [periplasm] | several | - | PcP3B5_RS21005 or WP_064582892.1 | -
Phosphatidate transport via ABC system (n-C18:0, periplasm) | ATP [cytosol] + H2O [cytosol] + 1,2-dioctadecanoyl-sn-glycerol 3-phosphate [cytosol] -> ADP [cytosol] + H+ [cytosol] + Phosphate [cytosol] + 1,2-dioctadecanoyl-sn-glycerol 3-phosphate [periplasm] | several | - | PcP3B5_RS21005 or WP_064582892.1 | -
Phosphatidate transport via ABC system (n-C18:1, periplasm) | ATP [cytosol] + H2O [cytosol] + 1,2-dioctadec-11-enoyl-sn-glycerol 3-phosphate [cytosol] -> ADP [cytosol] + H+ [cytosol] + Phosphate [cytosol] + 1,2-dioctadec-11-enoyl-sn-glycerol 3-phosphate [periplasm] | several | - | PcP3B5_RS21005 or WP_064582892.1 | -
Phenylacetic acid transport via sodium symport MSF | Sodium [periplasm] + Phenylacetic acid [periplasm] <-> Sodium [cytosol] + Phenylacetic acid [cytosol] | several | - | WP_064583053.1 | -
Phosphatidylethanolamine transport via ABC system (n-C12:0, periplasm) | ATP [cytosol] + H2O [cytosol] + Phosphatidylethanolamine (didodecanoyl, n-C12:0) [cytosol] -> ADP [cytosol] + H+ [cytosol] + Phosphate [cytosol] + Phosphatidylethanolamine (didodecanoyl, n-C12:0) [periplasm] | several | - | PcP3B5_RS21005 or WP_064582892.1 or WP_064584701.1 | -
Phosphatidylethanolamine transport via ABC system (n-C14:0, periplasm) | ATP [cytosol] + H2O [cytosol] + Phosphatidylethanolamine (ditetradecanoyl, n-C14:0) [cytosol] -> ADP [cytosol] + H+ [cytosol] + Phosphate [cytosol] + Phosphatidylethanolamine (ditetradecanoyl, n-C14:0) [periplasm] | several | - | PcP3B5_RS21005 or WP_064582892.1 | -
Phosphatidylethanolamine transport via ABC system (n-C14:1, periplasm) | ATP [cytosol] + H2O [cytosol] + Phosphatidylethanolamine (ditetradec-7-enoyl, n-C14:1) [cytosol] -> ADP [cytosol] + H+ [cytosol] + Phosphate [cytosol] + Phosphatidylethanolamine (ditetradec-7-enoyl, n-C14:1) [periplasm] | several | - | PcP3B5_RS21005 or WP_064582892.1 | -
Phosphatidylethanolamine transport via ABC system (n-C16:0, periplasm) | ATP [cytosol] + H2O [cytosol] + Phosphatidylethanolamine (dihexadecanoyl, n-C16:0) [cytosol] -> ADP [cytosol] + H+ [cytosol] + Phosphate [cytosol] + Phosphatidylethanolamine (dihexadecanoyl, n-C16:0) [periplasm] | several | - | PcP3B5_RS21005 or WP_064582892.1 or WP_064584701.1 | -
Phosphatidylethanolamine transport via ABC system (n-C16:1, periplasm) | ATP [cytosol] + H2O [cytosol] + Phosphatidylethanolamine (dihexadec-9enoyl, n-C16:1) [cytosol] -> ADP [cytosol] + H+ [cytosol] + Phosphate [cytosol] + Phosphatidylethanolamine (dihexadec-9enoyl, n-C16:1) [periplasm] | several | - | PcP3B5_RS21005 or WP_064582892.1 or WP_064584701.1 | -
Phosphatidylethanolamine transport via ABC system (n-C18:0, periplasm) | ATP [cytosol] + H2O [cytosol] + Phosphatidylethanolamine (dioctadecanoyl, n-C18:0) [cytosol] -> ADP [cytosol] + H+ [cytosol] + Phosphate [cytosol] + Phosphatidylethanolamine (dioctadecanoyl, n-C18:0) [periplasm] | several | - | PcP3B5_RS21005 or WP_064582892.1 or WP_064584701.1 | -
Phosphatidylethanolamine transport via ABC system (n-C18:1, periplasm) | ATP [cytosol] + H2O [cytosol] + Phosphatidylethanolamine (dioctadec-11-enoyl, n-C18:1) [cytosol] -> ADP [cytosol] + H+ [cytosol] + Phosphate [cytosol] + Phosphatidylethanolamine (dioctadec-11-enoyl, n-C18:1) [periplasm] | several | - | PcP3B5_RS21005 or WP_064582892.1 or WP_064584701.1 | -
Phosphatidylglycerol transport via ABC system (n-C12:0, periplasm) | ATP [cytosol] + H2O [cytosol] + Phosphatidylglycerol (didodecanoyl, n-C12:0) [cytosol] -> ADP [cytosol] + H+ [cytosol] + Phosphate [cytosol] + Phosphatidylglycerol (didodecanoyl, n-C12:0) [periplasm] | several | - | PcP3B5_RS21005 or WP_064582892.1 | -
Phosphatidylglycerol transport via ABC system (n-C14:0, periplasm) | ATP [cytosol] + H2O [cytosol] + Phosphatidylglycerol (ditetradecanoyl, n-C14:0) [cytosol] -> ADP [cytosol] + H+ [cytosol] + Phosphate [cytosol] + Phosphatidylglycerol (ditetradecanoyl, n-C14:0) [periplasm] | several | - | PcP3B5_RS21005 or WP_064582892.1 | -
Phosphatidylglycerol transport via ABC system (n-C14:1, periplasm) | ATP [cytosol] + H2O [cytosol] + Phosphatidylglycerol (ditetradec-7-enoyl, n-C14:1) [cytosol] -> ADP [cytosol] + H+ [cytosol] + Phosphate [cytosol] + Phosphatidylglycerol (ditetradec-7-enoyl, n-C14:1) [periplasm] | several | - | PcP3B5_RS21005 or WP_064582892.1 | -
Phosphatidylglycerol transport via ABC system (n-C16:0, periplasm) | ATP [cytosol] + H2O [cytosol] + Phosphatidylglycerol (dihexadecanoyl, n-C16:0) [cytosol] -> ADP [cytosol] + H+ [cytosol] + Phosphate [cytosol] + Phosphatidylglycerol (dihexadecanoyl, n-C16:0) [periplasm] | several | - | PcP3B5_RS21005 or WP_064582892.1 | -
Phosphatidylglycerol transport via ABC system (n-C16:1, periplasm) | ATP [cytosol] + H2O [cytosol] + Phosphatidylglycerol (dihexadec-9-enoyl, n-C16:1) [cytosol] -> ADP [cytosol] + H+ [cytosol] + Phosphate [cytosol] + Phosphatidylglycerol (dihexadec-9-enoyl, n-C16:1) [periplasm] | several | - | PcP3B5_RS21005 or WP_064582892.1 | -
Phosphatidylglycerol transport via ABC system (n-C18:0, periplasm) | ATP [cytosol] + H2O [cytosol] + Phosphatidylglycerol (dioctadecanoyl, n-C18:0) [cytosol] -> ADP [cytosol] + H+ [cytosol] + Phosphate [cytosol] + Phosphatidylglycerol (dioctadecanoyl, n-C18:0) [periplasm] | several | - | PcP3B5_RS21005 or WP_064582892.1 | -
Phosphatidylglycerol transport via ABC system (n-C18:1, periplasm) | ATP [cytosol] + H2O [cytosol] + Phosphatidylglycerol (dioctadec-11-enoyl, n-C18:1) [cytosol] -> ADP [cytosol] + H+ [cytosol] + Phosphate [cytosol] + Phosphatidylglycerol (dioctadec-11-enoyl, n-C18:1) [periplasm] | several | - | PcP3B5_RS21005 or WP_064582892.1 | -
Phosphatidylglycerophosphate transport via ABC system (n-C12:0, periplasm) | ATP [cytosol] + H2O [cytosol] + Phosphatidylglycerophosphate (didodecanoyl, n-C12:0) [cytosol] -> ADP [cytosol] + H+ [cytosol] + Phosphate [cytosol] + Phosphatidylglycerophosphate (didodecanoyl, n-C12:0) [periplasm] | several | - | PcP3B5_RS21005 or WP_064582892.1 or WP_064584701.1 | -
Phosphatidylglycerophosphate transport via ABC system (n-C16:0, periplasm) | ATP [cytosol] + H2O [cytosol] + Phosphatidylglycerophosphate (dihexadecanoyl, n-C16:0) [cytosol] -> ADP [cytosol] + H+ [cytosol] + Phosphate [cytosol] + Phosphatidylglycerophosphate (dihexadecanoyl, n-C16:0) [periplasm] | several | - | PcP3B5_RS21005 or WP_064582892.1 or WP_064584701.1 | -
Phosphatidylglycerophosphate transport via ABC system (n-C16:1, periplasm) | ATP [cytosol] + H2O [cytosol] + Phosphatidylglycerophosphate (dihexadec-9-enoyl, n-C16:1) [cytosol] -> ADP [cytosol] + H+ [cytosol] + Phosphate [cytosol] + Phosphatidylglycerophosphate (dihexadec-9-enoyl, n-C16:1) [periplasm] | several | - | PcP3B5_RS21005 or WP_064582892.1 or WP_064584701.1 | -
Phosphatidylglycerophosphate transport via ABC system (n-C18:0, periplasm) | ATP [cytosol] + H2O [cytosol] + Phosphatidylglycerophosphate (dioctadecanoyl, n-C18:0) [cytosol] -> ADP [cytosol] + H+ [cytosol] + Phosphate [cytosol] + Phosphatidylglycerophosphate (dioctadecanoyl, n-C18:0) [periplasm] | several | - | PcP3B5_RS21005 or WP_064582892.1 or WP_064584701.1 | -
Phosphatidylglycerophosphate transport via ABC system (n-C18:1, periplasm) | ATP [cytosol] + H2O [cytosol] + Phosphatidylglycerophosphate (dioctadec-11-enoyl, n-C18:1) [cytosol] -> ADP [cytosol] + H+ [cytosol] + Phosphate [cytosol] + Phosphatidylglycerophosphate (dioctadec-11-enoyl, n-C18:1) [periplasm] | several | - | PcP3B5_RS21005 or WP_064582892.1 or WP_064584701.1 | -
L-phenylalanine reversible transport via proton symport (periplasm) | H+ [periplasm] + L-Phenylalanine [periplasm] <-> H+ [cytosol] + L-Phenylalanine [cytosol] | several | - | WP_009621585.1 or PcP3B5_RS09470 or WP_064583395.1 or WP_082033811.1 | -
Phosphate transport in via three Na+ symporter (periplasm) | 3 Sodium [periplasm] + Phosphate [periplasm] -> 3 Sodium [cytosol] + Phosphate [cytosol] | several | - | WP_058072661.1 | -
Na+/Propionate symporter (periplasm) | Sodium [periplasm] + Propionate (n-C3:0) [periplasm] -> Sodium [cytosol] + Propionate (n-C3:0) [cytosol] | several | - | putP | -
3-phenylpropionate transport via proton symport, reversible (periplasm) | H+ [periplasm] + Phenylpropanoate [periplasm] <-> H+ [cytosol] + Phenylpropanoate [cytosol] | several | - | WP_064582621.1 | -
L-proline transport via ABC system (periplasm) | ATP [cytosol] + H2O [cytosol] + L-Proline [periplasm] -> ADP [cytosol] + H+ [cytosol] + Phosphate [cytosol] + L-Proline [cytosol] | several | - | (choW and PcP3B5_RS01020 and WP_064581599.1) or (WP_043273076.1 and PcP3B5_RS24460 and WP_043273082.1 and WP_043313461.1) | -
L-proline reversible transport via proton symport (periplasm) | H+ [periplasm] + L-Proline [periplasm] <-> H+ [cytosol] + L-Proline [cytosol] | several | - | WP_064581572.1 or WP_064584900.1 | -
L-Prolinylglycine (Pro-Gly) transport via ABC system (periplasm) | ATP [cytosol] + H2O [cytosol] + L-Prolinylglycine [periplasm] -> ADP [cytosol] + H+ [cytosol] + Phosphate [cytosol] + L-Prolinylglycine [cytosol] | several | - | (WP_009617722.1 and PcP3B5_RS05480 and WP_064582043.1 and WP_064582044.1 and WP_064582059.1) or (WP_009617722.1 and PcP3B5_RS05480 and WP_064582043.1 and WP_064582059.1 and WP_064583449.1) | -
Na+/Proline-L symporter (periplasm) | Sodium [periplasm] + L-Proline [periplasm] -> Sodium [cytosol] + L-Proline [cytosol] | several | - | putP | -
Putrescine transport via ABC system (periplasm) | ATP [cytosol] + H2O [cytosol] + Putrescine [periplasm] -> ADP [cytosol] + H+ [cytosol] + Phosphate [cytosol] + Putrescine [cytosol] | several | 3.6.3.31 | WP_064581658.1 or (PcP3B5_RS28965 and WP_064581714.1 and WP_064581716.1 and WP_064584826.1) or (PcP3B5_RS29065 and WP_009613987.1 and PcP3B5_RS29075 and PcP3B5_RS29090) or (PcP3B5_RS29065 and WP_009613987.1 and PcP3B5_RS29075 and WP_064584836.1) or (PcP3B5_RS03360 and WP_043319244.1 and WP_064581826.1 and WP_064581827.1) or (PcP3B5_RS18885 and WP_043318213.1 and WP_064584141.1 and WP_064584143.1) or (PcP3B5_RS18885 and WP_064584141.1 and WP_064584142.1 and WP_064584143.1) or (WP_043269629.1 and WP_064581714.1 and WP_064583866.1 and WP_064584826.1) or (WP_043269629.1 and WP_064583866.1 and WP_064584825.1 and WP_064584826.1) or (WP_043318213.1 and WP_064584141.1 and WP_064584143.1 and WP_064584144.1) | -
Putrescine/ornithine antiporter (periplasm) | Ornithine [cytosol] + Putrescine [periplasm] <-> Putrescine [cytosol] + Ornithine [periplasm] | several | - | WP_064583091.1 | -
Arginine/ornithine antiporter (periplasm) | Ornithine [cytosol] + L-Arginine [periplasm] <-> L-Arginine [cytosol] + Ornithine [periplasm] | several | - | WP_009613903.1 | -
Arginine/agmatine antiport (periplasm) | Agmatine [cytosol] + L-Arginine [periplasm] <-> L-Arginine [cytosol] + Agmatine [periplasm] | several | - | PcP3B5_RS11150 | -
L-arginine transport out via proton antiport (cytoplasm to periplasm) | L-Arginine [cytosol] + H+ [periplasm] -> H+ [cytosol] + L-Arginine [periplasm] | several | - | WP_064584291.1 | -
L-arginine transport via ABC system (periplasm) | ATP [cytosol] + H2O [cytosol] + L-Arginine [periplasm] -> ADP [cytosol] + L-Arginine [cytosol] + H+ [cytosol] + Phosphate [cytosol] | several | 3.6.3.21 | (PcP3B5_RS12410 and WP_058489249.1) or (PcP3B5_RS07025 and WP_064582200.1 and WP_064582201.1) or (PcP3B5_RS07040 and PcP3B5_RS07025 and WP_064582200.1 and WP_064582201.1) or (PcP3B5_RS07025 and WP_064582200.1 and WP_064582201.1 and WP_064583498.1) or (PcP3B5_RS07670 and PcP3B5_RS07675 and PcP3B5_RS07680 and aotP) or (WP_043273076.1 and PcP3B5_RS24460 and WP_043273082.1 and WP_043313461.1) | -
Ornithine transport via ABC system (periplasm) | ATP [cytosol] + H2O [cytosol] + Ornithine [periplasm] -> ADP [cytosol] + H+ [cytosol] + Ornithine [cytosol] + Phosphate [cytosol] | several | 3.6.3.21 | (PcP3B5_RS07025 and WP_064582200.1 and WP_064582201.1) or (PcP3B5_RS07040 and PcP3B5_RS07025 and WP_064582200.1 and WP_064582201.1) or (PcP3B5_RS07025 and WP_064582200.1 and WP_064582201.1 and WP_064583498.1) or (PcP3B5_RS07670 and PcP3B5_RS07675 and PcP3B5_RS07680 and aotP) | -
Putrescine transport in via proton symport | H+ [periplasm] + Putrescine [periplasm] -> H+ [cytosol] + Putrescine [cytosol] | several | - | WP_043267009.1 or WP_064583091.1 | -
P XYLtpp | P-methyltoluene [periplasm] <-> P-methyltoluene [cytosol] | several | - | - | -
Salmochelin S4 transport via ABC system periplasm | ATP [cytosol] + H2O [cytosol] + Salmochelin-S4 [cytosol] -> ADP [cytosol] + H+ [cytosol] + Phosphate [cytosol] + Salmochelin-S4 [periplasm] | several | - | PcP3B5_RS11840 | -
L-serine via sodium symport (periplasm) | Sodium [periplasm] + L-Serine [periplasm] -> Sodium [cytosol] + L-Serine [cytosol] | several | - | sstT | -
Sulfoacetate transport via ABC system (periplasm) | ATP [cytosol] + H2O [cytosol] + Sulfoacetate [periplasm] -> ADP [cytosol] + H+ [cytosol] + Phosphate [cytosol] + Sulfoacetate [cytosol] | several | - | (WP_009613687.1 and WP_043272099.1 and WP_064583693.1) or (WP_009613687.1 and WP_064583693.1 and WP_064585026.1) or (ettA and WP_064584517.1 and WP_064585026.1) or (WP_043270214.1 and PcP3B5_RS14900 and WP_064583251.1) or (WP_064583693.1 and WP_064584517.1 and WP_064585026.1) | -
D Tartrate facilitated transport periplasm | D-tartrate [periplasm] <-> D-tartrate [cytosol] | several | - | - | -
Taurine transport via ABC system (periplasm) | ATP [cytosol] + H2O [cytosol] + Taurine [periplasm] -> ADP [cytosol] + H+ [cytosol] + Phosphate [cytosol] + Taurine [cytosol] | several | 3.6.3.36 | (WP_009613191.1 and PcP3B5_RS26845 and tauA) or (PcP3B5_RS28295 and PcP3B5_RS26845 and tauA) or (WP_009622129.1 and PcP3B5_RS26845 and tauA) or (WP_043270214.1 and PcP3B5_RS14900 and WP_064583251.1) or (WP_043272099.1 and WP_043272101.1 and WP_064582718.1) | -
L-tryptophan reversible transport via proton symport (periplasm) | H+ [periplasm] + L-Tryptophan [periplasm] <-> H+ [cytosol] + L-Tryptophan [cytosol] | several | - | PcP3B5_RS09470 or WP_064583395.1 | -
L-tyrosine reversible transport via proton symport (periplasm) | H+ [periplasm] + L-Tyrosine [periplasm] <-> H+ [cytosol] + L-Tyrosine [cytosol] | several | - | WP_009621585.1 or PcP3B5_RS09470 or WP_064583395.1 or WP_082033811.1 | -
UHBZ1t LPAREN pp RPAREN | H+ [periplasm] + 4-Hydroxybenzoate [periplasm] <-> 4-Hydroxybenzoate [cytosol] + H+ [cytosol] | several | - | WP_064583600.1 | -
Urea transport via facilitate diffusion (periplasm) | Urea [periplasm] <-> Urea [cytosol] | several | - | WP_043317238.1 | -
L-valine transport via ABC system (periplasm) | ATP [cytosol] + H2O [cytosol] + L-Valine [periplasm] -> ADP [cytosol] + H+ [cytosol] + Phosphate [cytosol] + L-Valine [cytosol] | several | - | (WP_043273076.1 and PcP3B5_RS24460 and WP_043273082.1 and WP_043313461.1) or (WP_009613406.1 and PcP3B5_RS27515 and PcP3B5_RS27525 and PcP3B5_RS27530 and WP_064584662.1) or (PcP3B5_RS07245 and livH and PcP3B5_RS07225 and WP_064582228.1 and WP_064582230.1) | -
L-valine reversible transport via proton symport (periplasm) | H+ [periplasm] + L-Valine [periplasm] <-> H+ [cytosol] + L-Valine [cytosol] | several | - | WP_064583575.1 | -
Vanillateproton symport transport | H+ [periplasm] + Vanillate [periplasm] <-> H+ [cytosol] + Vanillate [cytosol] | several | - | WP_064584657.1 | -
Vanillinproton symport transport | H+ [periplasm] + Vanillin [periplasm] <-> H+ [cytosol] + Vanillin [cytosol] | several | - | WP_064584657.1 | -
Xanthine transport in via proton symport (periplasm) | H+ [periplasm] + Xanthine [periplasm] -> H+ [cytosol] + Xanthine [cytosol] | several | - | WP_064584811.1 | -
Xanthine reversible transport (periplasm) | Xanthine [periplasm] <-> Xanthine [cytosol] | several | - | - | -
L-xylulose transport in via proton symport (periplasm) | H+ [periplasm] + L-Xylulose [periplasm] -> H+ [cytosol] + L-Xylulose [cytosol] | several | - | - | -
Citrate transport via succinate antiport (periplasm) | Succinate [cytosol] + Citrate [periplasm] -> Citrate [cytosol] + Succinate [periplasm] | several | - | - | -
Succinate transport via proton symport (2 H) (periplasm) | 2 H+ [periplasm] + Succinate [periplasm] -> 2 H+ [cytosol] + Succinate [cytosol] | several | - | PcP3B5_RS20305 or WP_058072121.1 or WP_064583035.1 | -
D-carnitine outward transport (H+ antiport) | D-Carnitine [periplasm] + H+ [periplasm] <-> D-Carnitine [cytosol] + H+ [cytosol] | several | - | WP_064581572.1 or WP_064584900.1 | -
L-carnitine/D-carnitine antiporter (periplasm) | D-Carnitine [cytosol] + L-Carnitine [periplasm] -> L-Carnitine [cytosol] + D-Carnitine [periplasm] | several | - | - | -
L-cysteine uptake via ABC system (periplasm) | ATP [cytosol] + H2O [cytosol] + L-Cysteine [periplasm] -> ADP [cytosol] + L-Cysteine [cytosol] + H+ [cytosol] + Phosphate [cytosol] | several | 3.6.3.21 | WP_009618463.1 and WP_064582275.1 and WP_064582277.1 | -
L-cysteine export via facilitated transport | L-Cysteine [cytosol] -> L-Cysteine [periplasm] | several | - | PcP3B5_RS25025 or WP_064582215.1 or WP_064582619.1 | -
D-arabinose transport via proton symport (periplasm) | H+ [periplasm] + D Arabinose [periplasm] -> H+ [cytosol] + D Arabinose [cytosol] | several | - | WP_058073223.1 | -
D-arabinose transport via proton antiport (periplasm) | H+ [periplasm] + D Arabinose [cytosol] -> H+ [cytosol] + D Arabinose [periplasm] | several | - | WP_064582604.1 or WP_064584983.1 | -
Glutathione export via ABC system (cytoplasm to periplasm) | ATP [cytosol] + Reduced glutathione [cytosol] + H2O [cytosol] -> ADP [cytosol] + H+ [cytosol] + Phosphate [cytosol] + Reduced glutathione [periplasm] | several | - | PcP3B5_RS11840 | -
Reduced glutathione via ABC system (periplasm) | ATP [cytosol] + H2O [cytosol] + Reduced glutathione [periplasm] -> ADP [cytosol] + Reduced glutathione [cytosol] + H+ [cytosol] + Phosphate [cytosol] | several | - | (WP_009619626.1 and WP_064583508.1 and WP_064583510.1 and WP_064583658.1) or (WP_009619626.1 and WP_064583508.1 and WP_064583658.1 and WP_099049116.1) or (WP_009619626.1 and WP_064583658.1 and WP_099049061.1 and WP_099049116.1) | -
L-lysine transport via ABC system (periplasm) | ATP [cytosol] + H2O [cytosol] + L-Lysine [periplasm] -> ADP [cytosol] + H+ [cytosol] + L-Lysine [cytosol] + Phosphate [cytosol] | several | 3.6.3.21 | (PcP3B5_RS12410 and WP_058489249.1) or (PcP3B5_RS07025 and WP_064582200.1 and WP_064582201.1) or (WP_009613852.1 and WP_009613853.1 and PcP3B5_RS28700 and WP_064584785.1) or (PcP3B5_RS07040 and PcP3B5_RS07025 and WP_064582200.1 and WP_064582201.1) or (PcP3B5_RS07025 and WP_064582200.1 and WP_064582201.1 and WP_064583498.1) or (PcP3B5_RS07670 and PcP3B5_RS07675 and PcP3B5_RS07680 and aotP) | -
L-lysine transport out via proton antiport (cytoplasm to periplasm) | L-Lysine [cytosol] + H+ [periplasm] -> H+ [cytosol] + L-Lysine [periplasm] | several | - | WP_064582041.1 or WP_064584291.1 | -
L-lysine transport in via proton symport (periplasm) | H+ [periplasm] + L-Lysine [periplasm] -> H+ [cytosol] + L-Lysine [cytosol] | several | - | WP_082936902.1 | -
Melibiose transport in via symport (periplasm) | H+ [periplasm] + Melibiose [periplasm] -> H+ [cytosol] + Melibiose [cytosol] | several | - | - | -
Melibiose transport in via antiport (periplasm) | Melibiose [cytosol] + H+ [periplasm] -> H+ [cytosol] + Melibiose [periplasm] | several | - | WP_064582604.1 | -
Spermidine transport via ABC system (periplasm) | ATP [cytosol] + H2O [cytosol] + Spermidine [periplasm] -> ADP [cytosol] + H+ [cytosol] + Phosphate [cytosol] + Spermidine [cytosol] | several | 3.6.3.31 | (PcP3B5_RS28965 and WP_064581714.1 and WP_064581716.1 and WP_064584826.1) or (PcP3B5_RS03360 and WP_043319244.1 and WP_064581826.1 and WP_064581827.1) or (PcP3B5_RS18885 and WP_043318213.1 and WP_064584141.1 and WP_064584143.1) or (PcP3B5_RS18885 and WP_064584141.1 and WP_064584142.1 and WP_064584143.1) or (WP_043318213.1 and WP_064584141.1 and WP_064584143.1 and WP_064584144.1) | -
Spermidine transport out via proton antiport (periplasm) | Spermidine [cytosol] + H+ [periplasm] -> H+ [cytosol] + Spermidine [periplasm] | several | - | WP_009623555.1 and WP_064583875.1 | -
L-threonine transport via ABC system (periplasm) | ATP [cytosol] + H2O [cytosol] + L-Threonine [periplasm] -> ADP [cytosol] + H+ [cytosol] + Phosphate [cytosol] + L-Threonine [cytosol] | several | - | PcP3B5_RS07245 and livH and PcP3B5_RS07225 and WP_064582228.1 and WP_064582230.1 | -
L-threonine efflux transport via proton antiport (periplasm) | L-Threonine [cytosol] + H+ [periplasm] -> H+ [cytosol] + L-Threonine [periplasm] | several | - | WP_043271732.1 or WP_043273604.1 | -
L-threonine  via sodium symport (periplasm) | Sodium [periplasm] + L-Threonine [periplasm] -> Sodium [cytosol] + L-Threonine [cytosol] | several | - | sstT | -

Subsystem: Transport, Inner Membrane